Tmem156
Organism: Mus musculus (translated from human by orthology)
Evidence: text mining, prediction, high-throughput screens or automatic expansion of pathway diagrams; not curated as such by hand
Identifier: D3Z447

Text-mined or predicted regulation:
Transcription factors without a cited paper, each regulates transcription of Tmem156: Bach2, Znf639 [ReMap, DoRothEA confidence D]; Batf [ENCODE-proximal]; Cebpa, E2f1, Esr1, Foxa1, Gata2, Stat1, Tal1 [PAZAR, DoRothEA confidence D]; Cebpb, Ctcf, Ep300, Rad21, Smarcc1, Tfap2c [ENCODE-distal]; Fos [ENCODE-proximal, PAZAR, DoRothEA confidence D]